MapMan bin: Solute transport > carrier-mediated transport > MFS superfamily > OCT family
Species: Calamus simplicifolius
Database: MapMan bin assignment (PLAZA 5.0)
Identifier: 24.2.2.3
Parent bin: Solute transport > carrier-mediated transport > MFS superfamily
Child terms with annotated genes: Solute transport > carrier-mediated transport > MFS superfamily > OCT family > nicotinate transporter (NiaP) (9); Solute transport > carrier-mediated transport > MFS superfamily > OCT family > organic cation transporter (OCT) (10)

Solute transport > carrier-mediated transport > MFS superfamily > OCT family > nicotinate transporter (NiaP) (9):
CALSI_Maker00005169, CALSI_Maker00012312, CALSI_Maker00022564, CALSI_Maker00026700, CALSI_Maker00035009, CALSI_Maker00036400, CALSI_Maker00038145, CALSI_Maker00041506, CALSI_Maker00048429

Solute transport > carrier-mediated transport > MFS superfamily > OCT family > organic cation transporter (OCT) (10):
CALSI_Maker00032597, CALSI_Maker00020634, CALSI_Maker00012305, CALSI_Maker00021801, CALSI_Maker00021815, CALSI_Maker00019712, CALSI_Maker00019085, CALSI_Maker00012300, CALSI_Maker00012299, CALSI_Maker00015238
